Organism: Eshraghiella crossota DSM 2876. Proteins placed by automatic annotation (unreviewed entries).

Sub-pathway: spermidine from putrescine
Step 1 of 1: spermidine synthase (EC 2.5.1.16). Genes: speE (BUTYVIB_01808, D4S138)
  S-adenosyl 3-(methylsulfanyl)propylamine + putrescine = S-methyl-5'-thioadenosine + spermidine + H(+) [RHEA:12721]

Pathway: spermidine biosynthesis (amine and polyamine biosynthesis) in Eshraghiella crossota DSM 2876.
